A KEGG organism pathway
Organism: Cryptosporidium hominis (Eukaryotes > Protists > Alveolates > Apicomplexans)
Projected from a reference pathway through KEGG orthologs, so not all of it need apply to this organism.

Genes
* Chro.10054: 20S proteasome beta subunit D2 (PBD2) [K02734; EC 3.4.25.1]
* Chro.10177: hypothetical protein [K03035]
* Chro.20061: proteasome component [K02735; EC 3.4.25.1]
* Chro.20097: proteasome B type subunit [K02738; EC 3.4.25.1]
* Chro.20114: 26S proteasome subunit P40.5 [K03039]
* Chro.20147: 26S protease subunit regulatory subunit 6a [K03065]
* Chro.20158: proteasome subunit alpha type 7 (Proteasome component DD5) [K02731; EC 3.4.25.1]
* Chro.20222: proteasome A type subunit [K02725; EC 3.4.25.1]
* Chro.20354: hypothetical protein [K03031]
* Chro.30254: 20S proteasome subunit PAA1 [K02730; EC 3.4.25.1]
* Chro.30255: 20S proteasome alpha subunit A [K02730; EC 3.4.25.1]
* Chro.30260: proteasome subunit alpha type 3 [K02727; EC 3.4.25.1]
* Chro.30293: proteasome component precursor [K02739; EC 3.4.25.1]
* Chro.40039: proteasome subunit [K02728; EC 3.4.25.1]
* Chro.40069: 26S proteasome regulatory subunit S5A [K03029]
* Chro.40138: 26S proteasome AAA-ATPase subunit RPT2a [K03062]
* Chro.40284: 26S proteasome AAA-ATPase subunit RPT3 [K03063]
* Chro.40452: PSMD1 protein [K03032]
* Chro.50050: beta tubulin [K02736; EC 3.4.25.1]
* Chro.50142: proteasome (prosome, macropain) 26S subunit, non-ATPase, 9 [K06693]
* Chro.50200: proteasome subunit alpha type 5 [K02729; EC 3.4.25.1]
* Chro.50345: hypothetical protein [K06691]
* Chro.50424: hypothetical protein [K02737; EC 3.4.25.1]
* Chro.60119: hypothetical protein [K03066]
* Chro.60380: Mov34/MPN/PAD-1 family proteasome regulatory subunit [K03030]
* Chro.60414: 26S proteasome non-ATPase regulatory subunit [K03036]
* Chro.60498: 26S proteasome ATPase subunit [K03061]
* Chro.70327: 26S proteasome regulatory particle non-ATPase subunit8 [K03038]
* Chro.70408: proteasome subunit alpha type 2 (20S proteasome alpha subunit B) (20S proteasome subunit alpha-2) [K02726; EC 3.4.25.1]
* Chro.80073: 26S proteasome regulatory subunit S2 (RPN1) [K03028]
* Chro.80103: 26S proteasome regulatory subunit [K03064]
* Chro.80360: subunit of proteaseome activator complex [K06697]
* Chro.80466: PCI domain [K03033]

The pathway described above: Proteasome - Cryptosporidium hominis
KEGG pathway cho03050
Class: Genetic Information Processing > Folding, sorting and degradation

The proteasome is a protein-destroying apparatus involved in many essential cellular functions, such as regulation of cell cycle, cell differentiation, signal transduction pathways, antigen processing for appropriate immune responses, stress signaling, inflammatory responses, and apoptosis. It is capable of degrading a variety of cellular proteins in a rapid and timely fashion and most substrate proteins are modified by ubiquitin before their degradation by the proteasome. The proteasome is a large protein complex consisting of a proteolytic core called the 20S particle and ancillary factors that regulate its activity in various ways. The most common form is the 26S proteasome containing one 20S core particle and two 19S regulatory particles that enable the proteasome to degrade ubiquitinated proteins by an ATP-dependent mechanism. Another form is the immunoproteasome containing two 11S regulatory particles, PA28 alpha and PA28 beta, which are induced by interferon gamma under the conditions of intensified immune response. Other regulatory particles include PA28 gamma and PA200. Although PA28 gamma also belongs to a family of activators of the 20S proteasome, it is localized within the nucleus and forms a homoheptamer. PA28 gamma has been implicated in the regulation of cell cycle progression and apoptosis. PA200 has been identified as a large nuclear protein that stimulates proteasomal hydrolysis of peptides.

Related pathways
* Ubiquitin mediated proteolysis
